# Lipoic acid metabolism - Corynebacterium fournieri
KEGG pathway cfou00785
Organism: Corynebacterium fournieri (Prokaryotes > Bacteria > Actinomycetota > Corynebacterium)
The steps and any description are KEGG's general ones. This genome's genes are matched to them by orthology.
Class: Metabolism > Metabolism of cofactors and vitamins

## Pyruvate oxidation, pyruvate => acetyl-CoA (module M00307, complete in this genome)
1. Pyruvate + Thiamin diphosphate => 2-(alpha-Hydroxyethyl)thiamine diphosphate. Pyruvate + Thiamin diphosphate <=> 2-(alpha-Hydroxyethyl)thiamine diphosphate + CO2 (R00014, EC 1.2.4.1). Catalysed by pyruvate dehydrogenase E1 component: aceE (CFOUR_07940).
2. 2-(alpha-Hydroxyethyl)thiamine diphosphate + Enzyme N6-(lipoyl)lysine <=> [Dihydrolipoyllysine-residue acetyltransferase] S-acetyldihydrolipoyllysine + Thiamin diphosphate (R03270, EC 1.2.4.1). Catalysed by pyruvate dehydrogenase E1 component: aceE.
3. [Dihydrolipoyllysine-residue acetyltransferase] S-acetyldihydrolipoyllysine => Acetyl-CoA + Enzyme N6-(dihydrolipoyl)lysine. Acetyl-CoA + Enzyme N6-(dihydrolipoyl)lysine <=> CoA + [Dihydrolipoyllysine-residue acetyltransferase] S-acetyldihydrolipoyllysine (R02569, EC 2.3.1.12). Catalysed by pyruvate dehydrogenase E2 component (dihydrolipoyllysine-residue acetyltransferase): aceF (CFOUR_07750).
* Alternative to steps 1-3: Pyruvate => Acetyl-CoA. Pyruvate + CoA + NAD+ <=> Acetyl-CoA + CO2 + NADH + H+ (R00209, EC 1.2.1.104). Catalysed by pyruvate dehydrogenase E1 component: aceE; dihydrolipoyl dehydrogenase: lpd (CFOUR_00970); pyruvate dehydrogenase E2 component (dihydrolipoyllysine-residue acetyltransferase): aceF.
4. Enzyme N6-(dihydrolipoyl)lysine <=> Enzyme N6-(lipoyl)lysine. Enzyme N6-(dihydrolipoyl)lysine + NAD+ <=> Enzyme N6-(lipoyl)lysine + NADH + H+ (R07618, EC 1.8.1.4). Catalysed by dihydrolipoyl dehydrogenase: lpd.

## Lipoic acid biosynthesis, plants and bacteria, octanoyl-ACP => dihydrolipoyl-E2/H (module M00881, complete in this genome)
1. Octanoyl-[acp] => [Lipoyl-carrier protein E2]-N6-octanoyl-L-lysine. Octanoyl-[acp] + Lipoyl-carrier protein E2 <=> [Lipoyl-carrier protein E2]-N6-octanoyl-L-lysine + Acyl-carrier protein (R12427, EC 2.3.1.181). Catalysed by lipoyl(octanoyl) transferase: lipB (CFOUR_07775).
2. [Lipoyl-carrier protein E2]-N6-octanoyl-L-lysine => Enzyme N6-(dihydrolipoyl)lysine. [Lipoyl-carrier protein E2]-N6-octanoyl-L-lysine + [Fe-S] cluster scaffold protein carrying a [4Fe-4S]2+ cluster + 2 S-Adenosyl-L-methionine + 2 Reduced [2Fe-2S] ferredoxin + 8 H+ <=> Enzyme N6-(dihydrolipoyl)lysine + [Fe-S] cluster scaffold protein + 2 Hydrogen sulfide + 4 Fe2+ + 2 L-Methionine + 2 5'-Deoxyadenosine + 2 Oxidized [2Fe-2S] ferredoxin (R12423, EC 2.8.1.8). Catalysed by lipoyl synthase: lipA (CFOUR_07780).
3. From the substrate of step 1: Octanoyl-[acp] => [Glycine cleavage system H]-N6-octanoyl-L-lysine. Octanoyl-[acp] + Glycine cleavage system H <=> [Glycine cleavage system H]-N6-octanoyl-L-lysine + Acyl-carrier protein (R12428, EC 2.3.1.181). Catalysed by lipoyl(octanoyl) transferase: lipB.
4. [Glycine cleavage system H]-N6-octanoyl-L-lysine => Dihydrolipoylprotein. [Glycine cleavage system H]-N6-octanoyl-L-lysine + [Fe-S] cluster scaffold protein carrying a [4Fe-4S]2+ cluster + 2 S-Adenosyl-L-methionine + 2 Reduced [2Fe-2S] ferredoxin + 8 H+ <=> Dihydrolipoylprotein + [Fe-S] cluster scaffold protein + 2 Hydrogen sulfide + 4 Fe2+ + 2 L-Methionine + 2 5'-Deoxyadenosine + 2 Oxidized [2Fe-2S] ferredoxin (R12424, EC 2.8.1.8). Catalysed by lipoyl synthase: lipA.

## Glycine cleavage system (module M00621, complete in this genome)
1. Glycine + Lipoylprotein <=> [Protein]-S8-aminomethyldihydrolipoyllysine + CO2 (R03425, EC 1.4.4.2). Catalysed by glycine cleavage system P protein (glycine dehydrogenase): gcvP (CFOUR_07760).
2. [Protein]-S8-aminomethyldihydrolipoyllysine + Tetrahydrofolate <=> Dihydrolipoylprotein + 5,10-Methylenetetrahydrofolate + Ammonia (R04125, EC 2.1.2.10). Catalysed by glycine cleavage system T protein (aminomethyltransferase): gcvT (CFOUR_07765).
3. Dihydrolipoylprotein <=> Lipoylprotein. Dihydrolipoylprotein + NAD+ <=> Lipoylprotein + NADH + H+ (R03815, EC 1.8.1.4). Catalysed by dihydrolipoyl dehydrogenase: lpd.
4. From the substrate of step 2: Glycine + Tetrahydrofolate => Ammonia + 5,10-Methylenetetrahydrofolate. Glycine + Tetrahydrofolate + NAD+ <=> 5,10-Methylenetetrahydrofolate + Ammonia + CO2 + NADH + H+ (R01221, EC 1.4.1.27). Catalysed by glycine cleavage system P protein (glycine dehydrogenase): gcvP; dihydrolipoyl dehydrogenase: lpd; glycine cleavage system T protein (aminomethyltransferase): gcvT; glycine cleavage system H protein: gcvH (CFOUR_07770).

## Further reactions
* 2-Oxoglutarate + Thiamin diphosphate => 3-Carboxy-1-hydroxypropyl-ThPP. 2-Oxoglutarate + Thiamin diphosphate <=> 3-Carboxy-1-hydroxypropyl-ThPP + CO2 (R00621, EC 1.2.4.2). Catalysed by multifunctional 2-oxoglutarate metabolism enzyme: odhA (CFOUR_04400).
* 3-Carboxy-1-hydroxypropyl-ThPP + Enzyme N6-(lipoyl)lysine <=> [Dihydrolipoyllysine-residue succinyltransferase] S-succinyldihydrolipoyllysine + Thiamin diphosphate (R03316, EC 1.2.4.2). Catalysed by multifunctional 2-oxoglutarate metabolism enzyme: odhA.
* [Dihydrolipoyllysine-residue succinyltransferase] S-succinyldihydrolipoyllysine => Succinyl-CoA + Enzyme N6-(dihydrolipoyl)lysine. Succinyl-CoA + Enzyme N6-(dihydrolipoyl)lysine <=> CoA + [Dihydrolipoyllysine-residue succinyltransferase] S-succinyldihydrolipoyllysine (R02570, EC 2.3.1.61). Catalysed by multifunctional 2-oxoglutarate metabolism enzyme: odhA.

## Modules complete in this genome
* Glycine cleavage system (M00621)
* Pyruvate oxidation, pyruvate => acetyl-CoA (M00307)
* Lipoic acid biosynthesis, plants and bacteria, octanoyl-ACP => dihydrolipoyl-E2/H (M00881)
